# ABC transporters - Xanthomonas cerealis
KEGG pathway xcs02010
Organism: Xanthomonas cerealis (Prokaryotes > Bacteria > other Gammaproteobacteria > Xanthomonas)
Derived from the reference map by orthology, which does not show that the pathway is active here.
Only part of this genome's gene assignments is listed here.
Class: Environmental Information Processing > Membrane transport

The ATP-binding cassette (ABC) transporters form one of the largest known protein families, and are widespread in bacteria, archaea, and eukaryotes. They couple ATP hydrolysis to active transport of a wide variety of substrates such as ions, sugars, lipids, sterols, peptides, proteins, and drugs. The structure of a prokaryotic ABC transporter usually consists of three components; typically two integral membrane proteins each having six transmembrane segments, two peripheral proteins that bind and hydrolyze ATP, and a periplasmic (or lipoprotein) substrate-binding protein. Many of the genes for the three components form operons as in fact observed in many bacterial and archaeal genomes. On the other hand, in a typical eukaryotic ABC transporter, the membrane spanning protein and the ATP-binding protein are fused, forming a multi-domain protein with the membrane-spanning domain (MSD) and the nucleotide-binding domain (NBD).

Interactions and regulation (reference wiring, genes placed by orthology)
* Key: -> activation, -| inhibition, => induced expression, =| repressed expression, --- binding, -+- dissociation, ..> indirect effect, -/- lost interaction, ... state change.
* Sulfate/Thiosulfate is linked to cysT (relation type not given)
* Orthophosphate is linked to the complex of pstA + pstC (relation type not given)
* Molybdate is linked to the complex of modB + modA (relation type not given)
* Putrescine is linked to KHA79_07620 [potI] (relation type not given)
* Lipopolysaccharide is linked to the complex of lptB + lptG + lptF (relation type not given)
* Heme is linked to the complex of ccmA + ccmB (relation type not given)
* Maltose/Maltodextrin is linked to ugpC (relation type not given)
* Galactose oligosaccharide/Cyclomaltodextrin/Maltodextrin is linked to ugpC (relation type not given)
* Melibiose/Raffinose/Isomaltotriose is linked to ugpC (relation type not given)
* Mannitol/D-Sorbitol is linked to ugpC (relation type not given)
* D-Methionine is linked to the complex of KHA79_17075 [metN] + KHA79_17070 [metI] (relation type not given)
* Sucrose/Maltose/alpha,alpha-Trehalose is linked to ugpC (relation type not given)
* Cellobiose is linked to ugpC (relation type not given)
* alpha-1,5-L-Arabinobiose/alpha-1,5-L-Arabinotriose/alpha-1,5-L-Arabinotetraose is linked to ugpC (relation type not given)
* Chitobiose is linked to ugpC (relation type not given)
* Phospholipid is linked to the complex of KHA79_16605 [mlaF] + mlaD (relation type not given)
* D-Glucose/D-Mannose is linked to ugpC (relation type not given)
* D-Galactofuranose is linked to yjfF/KHA79_05425 [ytfT] (relation type not given)

Genes
* modB (KHA79_04150): molybdate ABC transporter permease subunit [K02018]
* modA (KHA79_04155): molybdate transport system substrate-binding protein [K02020]
* pstC (KHA79_07360): phosphate transport system permease protein [K02037]
* pstA (KHA79_07355): phosphate transport system permease protein [K02038]
* cysT (KHA79_15095): sulfate/thiosulfate transport system permease protein [K02046]
* KHA79_16605: ABC transporter ATP-binding protein [K02065]
* mlaD (KHA79_00460): outer membrane lipid asymmetry maintenance protein MlaD [K02067]
* KHA79_17075: methionine ABC transporter ATP-binding protein [K02071]
* KHA79_17070: ABC transporter permease [K02072]
* ccmA (KHA79_12175): heme exporter protein A [K02193; EC 7.6.2.5]
* ccmB (KHA79_12180): heme exporter protein B [K02194]
* lptB (KHA79_06335): lipopolysaccharide export system ATP-binding protein [K06861; EC 7.5.2.5]
* lptF (KHA79_16535): lipopolysaccharide export system permease protein [K07091]
* ftsX (KHA79_02350): cell division transport system permease protein [K09811]
* ftsE (KHA79_02345): cell division transport system ATP-binding protein [K09812]
* ugpC (KHA79_12065): multiple sugar transport system ATP-binding protein [K10112; EC 7.5.2.-]
* KHA79_09375: type I secretion system permease/ATPase [K11004]
* KHA79_07620: ABC transporter permease subunit [K11074]
* lptG (KHA79_16530): lipopolysaccharide export system permease protein [K11720]
* KHA79_03620: peptidase domain-containing ABC transporter [K13409]
* KHA79_07725: peptidase domain-containing ABC transporter [K13409]
* KHA79_14300: peptidase domain-containing ABC transporter [K13409]
* cydC (KHA79_12225): ATP-binding cassette, subfamily C, bacterial CydC [K16012]
* KHA79_12230: ATP-binding cassette domain-containing protein [K16013]
* KHA79_05425: ABC transporter permease [K23509]
* yjfF (KHA79_05430): sugar ABC transporter permease YjfF [K23509]
